RNA processing > pre-mRNA splicing > U2-type-intron-specific major spliceosome > U2 small nuclear ribonucleoprotein particle (snRNP) > pre-mRNA splicing factor (SFPS/DRT111)
Brassica napus, MapMan bin assignment (PLAZA 5.0)

Identifier: 16.2.1.2.8
Parent bin: RNA processing > pre-mRNA splicing > U2-type-intron-specific major spliceosome > U2 small nuclear ribonucleoprotein particle (snRNP)

Genes assigned to this bin (5):
- C07p15100
- A09p35980
- C05p29480
- C03p76800
- A08p24410
